Organism: Elaeis guineensis
Source: MapMan bin assignment (PLAZA 5.0)

Genes assigned to this bin (1):
- p5.00_sc00007_p0224

MapMan bin: Vesicle trafficking > post-Golgi trafficking > clathrin coated vesicle (CCV) machinery > AP-3 cargo adaptor complex > medium subunit mu (AP3M)
Identifier: 22.3.1.4.3
Parent bin: Vesicle trafficking > post-Golgi trafficking > clathrin coated vesicle (CCV) machinery > AP-3 cargo adaptor complex
